ALDH5A1
Organism: Homo sapiens
Evidence: text mining, prediction, high-throughput screens or automatic expansion of pathway diagrams; not curated as such by hand
Identifier: P51649
Protein name: Succinate-semialdehyde dehydrogenase, mitochondrial

Text-mined or predicted regulation:
1. PITX2 (Pituitary homeobox 2) induces transcription of ALDH5A1 [ExTRI; PMID 22082659]
2. Transcription factors without a cited paper, each regulates transcription of ALDH5A1: BACH2 [ReMap, DoRothEA confidence D]; CEBPA, CTCF, EGR1, ETS1, FOS, FOXA1, HNF4A, STAT1, TFAP2C [PAZAR, DoRothEA confidence D]